Organism: Jacana jacana. Proteins placed by automatic annotation (unreviewed entries).

Member: glycine hydroxymethyltransferase (EC 2.1.2.1). Genes: Shmt1 (JACJAC_R06960, A0A7L2YLJ5)
  (6R)-5,10-methylene-5,6,7,8-tetrahydrofolate + glycine + H2O = (6S)-5,6,7,8-tetrahydrofolate + L-serine [RHEA:15481]
Member: methylenetetrahydrofolate reductase (NADPH) (EC 1.5.1.53); methylenetetrahydrofolate reductase [NAD(P)H] (EC 1.5.1.20). Genes: Mthfr (JACJAC_R03099, A0A7L2YM07)
  (6S)-5-methyl-5,6,7,8-tetrahydrofolate + NADP(+) = (6R)-5,10-methylene-5,6,7,8-tetrahydrofolate + NADPH + H(+) [RHEA:19817]
Other members. Genes: Shmt2 (JACJAC_R01078, A0A7L2YL21)

Pathway: tetrahydrofolate interconversion (one-carbon metabolism) in Jacana jacana.
